Homologous recombination - Rhodocytophaga rosea
KEGG pathway rhoz03440
Organism: Rhodocytophaga rosea (Prokaryotes > Bacteria > Bacteroidota > Rhodocytophaga)
Derived from the reference map by orthology, which does not show that the pathway is active here.
Class: Genetic Information Processing > Replication and repair

Homologous recombination (HR) is essential for the accurate repair of DNA double-strand breaks (DSBs), potentially lethal lesions. HR takes place in the late S-G2 phase of the cell cycle and involves the generation of a single-stranded region of DNA, followed by strand invasion, formation of a Holliday junction, DNA synthesis using the intact strand as a template, branch migration and resolution. It is investigated that RecA/Rad51 family proteins play a central role. The breast cancer susceptibility protein Brca2 and the RecQ helicase BLM (Bloom syndrome mutated) are tumor suppressors that maintain genome integrity, at least in part, through HR.

[Genes]
  recJ (GXP67_15845): single-stranded-DNA-specific exonuclease RecJ [K07462; EC 3.1.-.-]
  ssb (GXP67_24020): single-stranded DNA-binding protein [K03111]
  recF (GXP67_16250): DNA replication and repair protein RecF [K03629]
  recO (GXP67_18085): DNA repair protein RecO [K03584]
  recR (GXP67_18910): recombination protein RecR [K06187]
  recA (GXP67_07960): recombinase RecA [K03553]
  polA (GXP67_25790): DNA polymerase I [K02335; EC 2.7.7.7]
  ruvA (GXP67_06390): Holliday junction branch migration protein RuvA [K03550]
  ruvB (GXP67_18795): Holliday junction branch migration DNA helicase RuvB [K03551; EC 5.6.2.4]
  ruvC (GXP67_11240): crossover junction endodeoxyribonuclease RuvC [K01159; EC 3.1.21.10]
  GXP67_02850: hypothetical protein [K03655; EC 5.6.2.4]
  GXP67_12285: winged helix-turn-helix transcriptional regulator [K03655; EC 5.6.2.4]
  recG (GXP67_24005): ATP-dependent DNA helicase RecG [K03655; EC 5.6.2.4]
  dnaE (GXP67_09050): DNA polymerase III subunit alpha [K02337; EC 2.7.7.7]
  dnaN (GXP67_27975): DNA polymerase III subunit beta [K02338; EC 2.7.7.7]
  GXP67_29495: DNA polymerase III subunit gamma/tau [K02343; EC 2.7.7.7]
  holA (GXP67_13505): DNA polymerase III subunit delta [K02340; EC 2.7.7.7]
  GXP67_11055: DNA polymerase III subunit delta [K02341; EC 2.7.7.7]
  GXP67_28555: 3'-5' exonuclease [K02342; EC 2.7.7.7]
  GXP67_32485: GIY-YIG nuclease family protein [K02342; EC 2.7.7.7]
